PI targets
Arabidopsis thaliana, PlantRegMap

Transcription factor gene: AT5G20240

Targets with a motif in open or footprinted chromatin (1301):
AT1G19400, EOL2, CPR1, UGT76C2, AT2G36290, PMZ, AT2G42485, AT4G20860, AT1G69760, AT1G29660, WRKY32, AT1G08270, AT1G78810, AT2G01260, CCR1, AT1G67460, AT1G18740, ZAT, DPD1, AT4G27250, AT3G06620, AT1G26610, AT3G60150, AT3G21670, AT5G50410,
CYP706A5, AT5G57720, EDA7, AT3G07720, AT4G29050, AT4G26710, AT5G24690, MPPBETA, AT5G10820, DWF5, HSP101, CYP707A2, ATE1, AT4G28703, AT1G66130, AT2G23985, AT1G53780, AT1G01920, AT2G35840, AT1G74070, AT3G12130, CRL1, AT1G60890, AT4G19140, AT1G43580,
VPS60.2, RFNR2, AT5G45530, AT3G47830, AT3G45830, AT2G43110, AT1G69460, AT5G13070, CASP4, AT4G35589, AT2G36470, PAP17, IAA18, AT5G33280, AT3G29580, AT1G13390, AT2G42350, NFXL2, AT1G52490, AT4G05370, DL1C, AT1G19340, SCAR2, sks4, AT4G31350,
AT1G71170, AT4G28010, AT4G08555, RPN10, TBL24, AT5G41620, AT5G51010, AT1G74840, VAMP724, SKL2, AT3G62860, DL1B, RHA2B, SP1L3, DJ1A, PEPC1, AT1G14990, AT1G09620, AT1G78250, AT4G22285, AT5G49334, NRP1, AT5G66560, CSP41A, IMPA-2,
AT5G15200, AT3G11210, AT1G10040, RGF9, AT1G03730, AT2G24290, AT3G14220, BT2, APK, SOS4, MTO3, AT-HSFB2B, MYB13, AT1G76550, KCR1, AT3G04140, HLECRK, RPT1A, SEU, AT5G26146, AT4G40030, SDH1-2, AtIPCS3, AT4G12005, AT4G33840,
AT1G70949, STZ, AT3G62900, AT3G60750, SPD1, AT2G26200, AT4G19180, HSFA6B, PEX13, AT3G63380, AT2G32295, AT1G19110, AT2G26520, AT3G13277, LEJ2, MBD11, AT2G31985, KT1, STP12, AT3G54750, AT5G55860, AT5G56590, AT1G53380, AT1G03457, ZIP6,
HTA10, iqd32, AT1G08710, AT1G77500, CYP81G1, AT3G51632, ADR1-L1, AT3G46080, LARP6b, UMAMIT15, TCP5, AT1G13608, ARL, PTL, AT1G05120, AT4G20880, CYP81K1, AT1G80780, AT1G16740, AT5G49690, HCT, AT5G42940, AT1G52320, AT5G35960, AT5G58160,
AT3G18500, AT4G19360, CBR, AT1G72690, AT4G03420, AT1G56555, AT4G08230, AT1G75060, AT4G18280, AT5G12460, Hop2, AT2G16592, NAC032, SETH6, AT5G01300, AT5G25590, AT3G06520, AT1G60970, DUF6, EMB3006, AT5G42350, AT4G27880, ZFP3, CHX9, AT2G21820,
LSH6, RLP29, ZIP2, AT2G20280, PLAT3, AT2G33830, PYL13, YSL2, AT5G12930, AT2G31560, REV, AT4G17975, AT1G08210, JAR1, ALG10, AT4G33740, EXO, AT3G57000, AT5G14680, NHX3, AT1G68400, RBL1, STN8, AT1G50450, FBS3,
RBL4, AT3G23200, GAUT1, AT1G18720, STOP1, AT3G10990, AT5G57750, HD2B, AGL65, NF-YB12, KRP6, BPS3, RWP1, AT5G02610, PHT4;2, AT2G36300, AT1G50440, AT2G30460, SNL2, PUB54, ESP, AT1G28680, AT2G39240, AT3G25610, AT1G22600,
PGK1, PSK2, AT3G02790, TRE1, AT2G44280, AT3G48060, BRK1, AT3G52285, AT4G25692, MYB110, AT4G27870, CLE17, VTE5, RABA1g, RARE1, AT3G19800, MTACP-1, AT1G79980, CIPK26, AT1G45010, PSBY, MEE59, HIR1, AT1G64650, AT3G15115,
AGP1, AT5G35690, UBC7, IDD4, AT1G29290, PUM4, RIP5, AT1G13930, PUB12, TMN1, FPA, CNGC5, AT5G03750, RAE1, AT1G66090, AT4G27450, AT5G24000, NUDX15, AT4G25870, AT5G40720, AT4G19112, NPY3, AT5G54930, AT2G36695, SDR4,
TAS1C, MYB50, CAT3, UGT76E1, AT1G07940, OTP86, MES9, AT3G19100, AT3G25930, AT2G30105, AT5G22340, AT3G59910, AT3G13690, SHM3, SPL5, HAE, AT1G76200, AT5G22620, AT2G39170, LHCA4, BSU1, GLA1, AT1G03240, AT1G69840, AT4G33625,
AT2G19572, AT1G13230, CESA2, MAF3, AT4G31000, AT1G62730, CPUORF7, AT5G61290, LCR55, OSB4, AT5G55100, SAR3, AT2G22120, AT1G68630, AT1G63950, TOC64-V, SWEET4, ERF11, SWEET16, AT5G01980, AT3G21000, AT5G41940, ACX2, EEL, AT2G37150,
AT5G24230, UGE3, CBL9, UBP25, SCP2, AT5G16200, AT5G16360, AT3G22530, AT4G27980, AT1G76700, AT5G57710, RAB6A, AT1G64710, AT1G61350, NDPK2, AT5G44530, ATGLR1.2, AT4G25090, HCS1, FBA2, SWEET1, AT2G24380, AT5G14970, AT2G38730, AT4G19985,
AT1G23070, AT3G22104, CYP71A22, DIR6, AT3G03990, AT1G74130, AT4G37250, AT5G52480, MSL6, XTH31, CYSD1, APK1A, AT4G12115, SDH7, AT1G62150, J20, AT4G37210, SCPL19, AT1G50410, AT1G19930, NAKR1, LCR, CKL2, AT1G68872, TOPP3,
AT1G23000, RR18, CBL10, AT3G05910, CSTF64, AT4G12000, AT1G13195, AT2G24800, CDKD1;1, AT3G14190, PAP1, SGR4, AGL21, AT2G32030, CYP71B11, NPH3, AT4G19130, AT5G61610, AT1G70390, AGL18, AT1G63170, AT3G11600, AT5G02350, TAP38, AT3G05936,
RTFL11, TSL, AT4G10030, AT2G28050, AT1G29820, U49.1, AGL15, AT2G47200, AT1G68875, AT4G18975, AT3G19035, AT2G04675, AT3G57280, AT1G61790, AT1G74320, AT5G49100, AT1G70950, AT5G52901, FOLB1, IKU2, PSF1, MET18, AT1G29120, CDPK2, AT1G30170,
AT2G33585, MSI3, LSU1, AT5G42930, AT3G25960, MIR156f, HOS15, ABCF5, AT1G78310, AT5G20160, WNK5, AT4G25320, AT5G40490, AT1G09200, SIG2, Hsp70-2, AT2G24360, AT1G10050, DSS1(I), AT3G04650, AT3G55640, AT5G23400, SZF1, BGLU46, AT5G15022,
AT1G23030, AT2G22230, RIBA2, GTE7, AT2G20723, AT4G32020, AT2G35680, AT1G70782, AK-LYS1, AT2G47350, CLC-F, AT3G50370, RPT2, AT1G73655, AT3G15810, KPHMT1, AT1G65950, AT3G56130, SmD3, AT3G02080, ERF3, ACR4, AT5G46160, RKP, AT4G13820,
Hsp70-15, AT2G27500, AT5G47310, RPS2, AT1G76670, CRH1, ROPGAP3, AT1G70780, AT5G65120, AT5G26330, VEL1, ATG8G, KOB1, IBR10, AT5G01910, AT5G01880, AT4G33130, AT3G57010, AT2G35910, LCB1, AT4G02620, AT5G67350, AT1G67470, PRORP1, AT2G23780,
AT5G41180, HDG1, YUC2, UGT76C1, AT5G02505, AT3G61763, AT1G74120, AT1G71110, AT2G05060, AT2G36325, AT1G71900, AT3G15010, AT5G50840, PSKR2, AT5G45440, PUB38, AT3G07210, BKI1, AT5G45490, GLTP2, AT3G49142, AT4G00530, AT5G25040, MYB26, AT5G13200,
AT3G62730, AT1G03370, AT4G26555, NPSN12, SPL14, ZML1, AT3G17400, RPK1, AT2G33000, AT5G18230, CXE12, AT1G76110, AT5G54630, AT1G75370, GRP3S, AT3G53190, AT2G19240, GATA19, AT4G24910, AT5G22210, PDLP1, A/N-InvD, AT2G22610, AT1G15415, FRS1,
PIF7, TEM1, AT3G15460, AT3G09850, AT4G35025, WRKY43, AT5G53830, WRKY21, AT2G14910, AT4G33440, UGE2, AT5G02960, AT1G77220, alpha-ADR, TPS11, AT3G01210, AT1G77620, BB, AT5G63168, AT4G25690, TOM20-3, AT1G05030, ARP4A, DSPTP1, AT3G09440,
AT1G67850, LYM3, LHCB2.3, AT2G37160, TRN2, AT5G01970, AT1G06790, AT2G26100, PPC4, AT1G08110, AT2G46455, RGTA2, AT1G20430, AT1G17744, ACD32.1, bZIP19, GAUT13, AT5G01090, AT5G62730, AT1G71910, AT5G13440, AT4G14720, ARI5, AT2G18600, UGT84A2,
AT3G26380, AT3G19790, RHS19, AT1G06470, VSR5, AT2G17830, AT2G25320, AT5G63640, AT3G16560, AT1G51550, BG1, AT3G24615, AT1G06840, LPA1, AT5G65445, AT5G06190, PHYA, ABCG29, SAT32, AT4G25315, AT2G24330, ABCG40, ROPGEF4, AT3G24610, AT1G23100,
AT2G20740, emb2726, AT2G24370, AT3G57450, AT5G53570, AT1G75230, KCS7, AT5G46710, PS1, DOX1, AT3G15520, CRLK1, ARI1, AT5G15500, PAS2, CKA1, EXGT-A3, TIM17-1, KAN2, WAT1, TRM24, AT5G08415, AT2G20725, AT3G09620, CNGC6,
AAE2, ECA2, AT1G03180, AT3G62160, SK13, AT1G48080, AT3G09760, AT4G31330, AT5G40540, GolS3, AT1G72070, AT4G13000, AT2G24285, scpl50, SNRNP-G, SWEET8, ASB1, AT5G51260, AT4G14622, MRL7, AT1G28180, AT5G08750, AT5G61540, AT1G29951, ABF2,
AT5G35100, AT2G45180, LIL3:2, AT5G57040, AT3G62285, VPS2.2, AT5G35580, AT1G20210, AT2G18910, AT4G29610, AT5G17510, AT2G29520, CR4, AT3G06330, AT5G11140, AT1G30730, SPPL4, AT1G15800, AT3G24614, AT3G53810, AT4G01330, RAP74, TOM3, AT4G00090, AT1G04680,
AT4G30940, TOM1, AT1G79990, AT4G32760, AT5G59230, AT2G27060, AT4G14620, MIR865, AT5G02502, AT3G20300, ASG3, AT3G11000, AT1G72210, SNC1, AT2G30990, AT3G21100, ARAC5, AT5G57060, ABCC8, AT4G14900, UBP22, MKK6, CB5-A, AT4G09640, AT5G11000,
ILL3, AT1G20180, AT5G48385, RGLG1, AT4G01575, PRA1.B4, AT5G08139, AT5G40250, AT3G57210, NET1C, bZIP43, AT4G22990, XYL4, TTN1, HR4, AT3G57470, APS2, HMT3, AT3G16650, BZO2H1, AT3G28330, A/N-InvA, AT3G62580, AT4G33830, AT1G11880,
AT4G30830, SGS3, AT3G43670, AT1G43690, SLOMO, AT3G46310, AT5G62460, AT3G51110, AT2G24390, FVE, FRS9, ACO2, AT2G22100, ILR3, AT4G37480, AT3G24530, AT1G22900, SVR7, AT5G56840, AT2G02170, AT1G74300, MSP2, AT3G63445, AT2G30700, RPT2a,
AT1G61660, MGT7, AT4G23493, SNC4, RIP2, OCT2, CRK3, ATCAD4, AT4G22280, SIG4, AT1G18680, LBD37, RSH1, AT3G46280, AT5G41560, NSH3, CYP72A11, PAG1, MIR159a, AT2G38430, AT1G06650, TCP4, AT5G54910, AT3G19540, AT2G30190,
AT3G20760, AT1G17310, KUP9, AT4G15450, AT4G10430, AT2G31345, AT5G16110, AT1G69470, AT1G15810, OVA6, CPK32, AT3G03456, AT5G58900, AT1G21590, AT5G66050, PAP27, UBP17, RD22, AT5G05140, AT3G50270, LHCB5, RIN1, TET9, AT1G62520, 4CL5,
AT1G27900, AT2G31790, LPP3, TO2, AT5G07710, AT2G34930, GILP, CYCD3;3, AT3G02330, AT1G10682, AT2G35080, AT3G48710, AT5G44580, GPK1, AT1G25500, LOX4, AT1G27890, AT3G59695, AT4G17565, AT4G20330, AT4G22380, SEC8, AT3G56200, AT2G25740, RHS16,
AT1G26880, AT5G23480, AT3G24640, AT3G60490, TOM22-V, AT3G02030, AT3G59580, AT2G16800, IRX9-L, AT4G15240, AT3G49560, AT2G44600, AT3G56120, PAR2, AT5G23850, LPAT4, AT1G67250, SCL30, AT3G02340, ALA3, AT1G19115, AT1G15670, AT2G46460, AT3G57740, SEC22,
AT2G35090, RECQI1, ABC1, AT1G74510, AT2G03913, AT1G26550, OFP5, PIP2E, LCV3, AT4G21216, AT2G01580, ALE2, IDD2, FRA1, AT5G02970, FAH1, BRL1, RIN2, AT1G05080, AT3G05835, AT3G01030, AT4G02580, ftsh7, AT5G01030, AT3G02750,
AT1G11280, AT1G80520, AT3G52800, AGL99, PBP1, LDL1, AT2G23950, AT5G52760, AT5G43460, AT5G48730, AT1G80690, AT1G18770, AT2G17300, CID10, AT5G08420, AT3G05050, AT3G05545, AT1G55475, AT4G35030, TUA5, PAKRP1, CSLC12, SCPL49, AT5G19490, AT4G19110,
AT1G54730, PAP10, AT4G31040, AT1G57610, UGT71C5, AT1G29810, AT5G35560, AT5G66631, AT1G51860, AT1G62760, AT1G18820, FLOT1, HMG2, AT5G51890, AT1G54820, UGT76E2, AT3G01820, JAZ3, AT1G44830, AT4G24600, RBP47C, AT1G05070, GATA1, HDT4, AT1G03230,
AT1G54310, FER3, AT4G15790, AT1G14180, AT1G08280, AT5G65880, AT1G26540, AT3G51330, AT3G08530, SDRB, AT3G09320, AT2G44710, GLR2, CID4, AT5G63500, CRD1, PBA1, AT1G18415, GTE6, AT2G26970, ERD5, AT2G21830, AT5G09430, AT1G28580, BRX-LIKE3,
AT1G35255, BOR1, AT3G52920, AT1G52191, MIR173, PCAP1, RTFL14, AT5G46850, AT1G01910, MAKR6, S6K2, RKD5, AT3G58530, AT4G15980, AT1G56660, AT3G59150, AT3G60800, AT3G18790, AT3G07565, AT1G11370, AT1G11362, BPM1, AT2G35765, AT1G18900, CAD1,
RVE1, AT3G11760, AT5G35605, CNGC15, CHX18, AT3G23620, ATR2, AT5G59450, AT2G44800, HSP91, AT5G57400, AT3G21215, AT1G29950, PDE320, BSK8, AT2G27850, ERD4, LSU4, SUVR1, AT1G78882, BTI3, AT3G17670, AT1G09176, SPA3, AT1G79020,
RAB7A, UP6, AT4G02450, FBS1, FLC, SPX1, BCDH BETA1, AT4G39830, AT3G45820, EXPA1, AT2G47210, AT1G29952, c-NAD-MDH2, AT5G41380, FLS1, AT1G76580, SLP2, EHD1, AT1G71970, KNAT5, UGT84A1, AT5G64220, AT3G18930, AT4G27875, AT3G19370,
CA1, AT4G25020, RPS6, AT5G10110, AT1G18745, AT2G38365, PIP5K1, AT2G01130, AT1G48960, ARL1, XBAT32, AT4G37660, NUFIP, ckl12, J3, TPR3, AT3G57220, TRM20, AT3G19020, RP2, GAUT11, AT1G53039, AT3G56080, FBP7, AT5G55330,
AT1G06420, DET1, AT4G37380, LOH1, AT4G38480, PRA1.B1, AT3G26700, AT5G10830, AT4G03285, AT5G39990, AT1G61370, AT2G16660, CAP1, AT5G40690, AT2G15830, AT1G29800, AT4G08850, AT3G13670, AT1G14810, AT4G21215, AT3G07150, AT3G16700, AT4G21880, AT3G63360, ABCB7,
AT2G19300, XLG2, AT3G44610, AT3G24612, AT5G15510, SWC2, OCT6, AT1G18773, AT1G55625, AT3G43250, CLPC1, AT5G17980, AT2G38800, AT1G53233, AT4G20340, AT4G31050, AT1G68930, SOB5, AT4G36520, SNRK2.4, AT5G51920, AT3G05500, AT3G47800, LARP1a, MEE14,
AT1G76970, TRFL8, PEX19-1, GATL10, AT4G26020, ADF2, SPL2, EMB3101, AT1G18440, CYP71B29, EMB2719, AT5G20220, GATL7, 3xHMG-box1, PIE1, XLG3, AT1G67620, AT5G45480, SHS1, AT5G10020, AT3G46600, RLP7, AT3G08670, WRKY25, AT3G07300,
AT5G08630, AT1G31760, AT3G13150, TRM3, AT2G44120, RIP3, AT1G15420, DRT112, AT3G01830, UGT71B5, NAT8, MAX2, WRKY15, BSK4, AT1G75070, ECT2, AT1G22630, LHB1B2, AT5G23350, AT1G61780, OFP15, AT1G07750, AT3G61770, AT2G17880, DEAR2,
PYL1, PHS1, NHX6, bHLH093, EXT3, AT5G47455, AT2G39445, AT5G10605, AT3G52490, KCS11, SMP1, PMR5, AT3G46890, GRP2B, PP2-A5, AT3G26950, UGT85A1, HOL2, AT3G13275, ZFP4, AT1G21738, AT4G16040, MIR172e, MKK5, AT1G09660,
AT5G23540, SNAP30, AT5G21900, ASE1, AT5G07152, NF-YA4, LCR31, AT3G22540, AT2G35420, AT5G59540, AT1G42440, AT4G02200, AT3G09860, TPS9, UXS5, FLD, AT3G04760, AT4G33100, AT3G27770, iqd21, AT5G42325, AT4G30820, SUC2, Hsp81.4, AT5G63990,
SYP42, IMP4, XXT4, MPK1, RLP57, OBE2, AT1G19880, CSLC04, CYP86A8, AT4G29680, PUB23, AT5G24890, AT5G55180, AT1G79080, AT3G08600, RBL14, AT5G54920, AT2G31040, FACE2, OHP, AT5G23750, CYP96A1, AT4G10910, SAP5, IAA13,
AT2G46780, AT1G78880, AT2G22220, AT3G51350, AT5G63180, AGP22, ATSAC1, AT5G28150, AT4G16510, AT1G51055, BGAL3, ADH1, AT1G21740, FHY1, ENODL1, ACBP6, AT2G16790, BRH1, AT1G64700, AT5G52420, XDH1, LYK4, PNC2, AT1G05790, TCTP,
AT1G22180
